Organism: Flavobacterium cheongpyeongense. Proteins placed by automatic annotation (unreviewed entries).

Other members. Genes: DMB65_18895 (A0A2V4BJZ3)

Pathway: xylan degradation (glycan degradation) in Flavobacterium cheongpyeongense.
